# Porphyrin metabolism - Enterobacter roggenkampii DSM 16690
KEGG pathway ern00860
Organism: Enterobacter roggenkampii DSM 16690 (Prokaryotes > Bacteria > Enterobacteria > Enterobacter)
The steps and any description are KEGG's general ones. This genome's genes are matched to them by orthology.
Class: Metabolism > Metabolism of cofactors and vitamins

Heme biosynthesis, plants and bacteria, glutamate => heme (module M00121, complete in this genome)
1) L-Glutamate => L-Glutamyl-tRNA(Glu). tRNA(Glu) + L-Glutamate + ATP <=> L-Glutamyl-tRNA(Glu) + Diphosphate + AMP (R05578, EC 6.1.1.17). Catalysed by glutamyl-tRNA synthetase: BFV67_15865.
2) L-Glutamyl-tRNA(Glu) => (S)-4-Amino-5-oxopentanoate. L-Glutamyl-tRNA(Glu) + NADPH + H+ <=> (S)-4-Amino-5-oxopentanoate + tRNA(Glu) + NADP+ (R04109, EC 1.2.1.70). Catalysed by glutamyl-tRNA reductase: BFV67_12715.
3) (S)-4-Amino-5-oxopentanoate => 5-Aminolevulinate. 5-Aminolevulinate <=> (S)-4-Amino-5-oxopentanoate (R02272, EC 5.4.3.8). Catalysed by glutamate-1-semialdehyde 2,1-aminomutase: BFV67_03790.
4) 5-Aminolevulinate => Porphobilinogen. 2 5-Aminolevulinate <=> Porphobilinogen + 2 H2O (R00036, EC 4.2.1.24). Catalysed by porphobilinogen synthase: BFV67_04360.
5) Porphobilinogen => Hydroxymethylbilane. 4 Porphobilinogen + H2O <=> Hydroxymethylbilane + 4 Ammonia (R00084, EC 2.5.1.61). Catalysed by hydroxymethylbilane synthase: BFV67_21265.
6) Hydroxymethylbilane => Uroporphyrinogen III. Hydroxymethylbilane <=> Uroporphyrinogen III + H2O (R03165, EC 4.2.1.75). Catalysed by uroporphyrinogen-III synthase: BFV67_21270.
7) Uroporphyrinogen III => Coproporphyrinogen III. Uroporphyrinogen III <=> Coproporphyrinogen III + 4 CO2 (R03197, EC 4.1.1.37). Catalysed by uroporphyrinogen decarboxylase: BFV67_01075.
8) Coproporphyrinogen III => Protoporphyrinogen IX. Coproporphyrinogen III + Oxygen <=> Protoporphyrinogen IX + 2 CO2 + 2 H2O (R03220, EC 1.3.3.3). Catalysed by coproporphyrinogen III oxidase: BFV67_16000. Alternatively: Coproporphyrinogen III + 2 S-Adenosyl-L-methionine <=> Protoporphyrinogen IX + 2 CO2 + 2 L-Methionine + 2 5'-Deoxyadenosine (R06895, EC 1.3.98.3). Catalysed by oxygen-independent coproporphyrinogen III oxidase: BFV67_21925.
9) Protoporphyrinogen IX => Protoporphyrin. Protoporphyrinogen IX + 3 Quinone <=> Protoporphyrin + 3 Hydroquinone (R09489, EC 1.3.5.3). Catalysed by menaquinone-dependent protoporphyrinogen oxidase: hemG (BFV67_21070).
10) Protoporphyrin => Heme. Protoporphyrin + Fe2+ <=> Heme + 2 H+ (R00310, EC 4.98.1.1). Catalysed by protoporphyrin/coproporphyrin ferrochelatase: BFV67_04950.

Siroheme biosynthesis, glutamyl-tRNA => siroheme (module M00846, complete in this genome)
1) L-Glutamyl-tRNA(Glu) => (S)-4-Amino-5-oxopentanoate. Reaction R04109 (BFV67_12715), as in step 2 of module M00121.
2) (S)-4-Amino-5-oxopentanoate => 5-Aminolevulinate. Reaction R02272 (BFV67_03790), as in step 3 of module M00121.
3) 5-Aminolevulinate => Porphobilinogen. Reaction R00036 (BFV67_04360), as in step 4 of module M00121.
4) Porphobilinogen => Hydroxymethylbilane. Reaction R00084 (BFV67_21265), as in step 5 of module M00121.
5) Hydroxymethylbilane => Uroporphyrinogen III. Reaction R03165 (BFV67_21270), as in step 6 of module M00121.
6) Uroporphyrinogen III => Precorrin 2. 2 S-Adenosyl-L-methionine + Uroporphyrinogen III <=> 2 S-Adenosyl-L-homocysteine + Precorrin 2 (R03194, EC 2.1.1.107). Catalysed by uroporphyrin-III C-methyltransferase / precorrin-2 dehydrogenase / sirohydrochlorin ferrochelatase: BFV67_17520, BFV67_20400; uroporphyrin-III C-methyltransferase: BFV67_21275.
7) Precorrin 2 => Sirohydrochlorin. Precorrin 2 + NAD+ <=> Sirohydrochlorin + NADH + H+ (R03947, EC 1.3.1.76). Catalysed by uroporphyrin-III C-methyltransferase / precorrin-2 dehydrogenase / sirohydrochlorin ferrochelatase: BFV67_17520, BFV67_20400.
8) Sirohydrochlorin => Siroheme. Siroheme + 2 H+ <=> Fe2+ + Sirohydrochlorin (R02864, EC 4.99.1.4). Catalysed by uroporphyrin-III C-methyltransferase / precorrin-2 dehydrogenase / sirohydrochlorin ferrochelatase: BFV67_17520, BFV67_20400.

Further reactions
Cob(II)yrinate a,c diamide => Adenosyl cobyrinate a,c diamide. 2 ATP + 2 Cob(II)yrinate a,c diamide + [Reduced NADPH---hemoprotein reductase] <=> 2 Triphosphate + 2 Adenosyl cobyrinate a,c diamide + [Oxidized NADPH---hemoprotein reductase] (R12184, EC 2.5.1.17). Catalysed by cob(I)alamin adenosyltransferase: BFV67_11940.
Coproporphyrin III => Fe-coproporphyrin III. Fe-coproporphyrin III + 2 H+ <=> Coproporphyrin III + Fe2+ (R11329, EC 4.99.1.9). Catalysed by protoporphyrin/coproporphyrin ferrochelatase: BFV67_04950.
Cob(I)yrinate a,c diamide => Adenosyl cobyrinate a,c diamide. Cob(I)yrinate a,c diamide + ATP <=> Adenosyl cobyrinate a,c diamide + Triphosphate (R05220, EC 2.5.1.17). Catalysed by cob(I)alamin adenosyltransferase: BFV67_11940.
Uroporphyrinogen I => Coproporphyrinogen I. Uroporphyrinogen I <=> Coproporphyrinogen I + 4 CO2 (R04972, EC 4.1.1.37). Catalysed by uroporphyrinogen decarboxylase: BFV67_01075.
Fe2+ => Fe3+. Oxygen + 4 Fe2+ + 4 H+ <=> 4 Fe3+ + 2 H2O (R00078, EC 1.16.3.1). Catalysed by bacterioferritin: BFV67_20195.
Heme => Heme O. Heme + H2O + trans,trans-Farnesyl diphosphate <=> Heme O + Diphosphate (R07411, EC 2.5.1.141). Catalysed by heme o synthase: BFV67_04655.
Cob(I)alamin => Cobamide coenzyme. ATP + Cob(I)alamin <=> Triphosphate + Cobamide coenzyme (R01492, EC 2.5.1.17). Catalysed by cob(I)alamin adenosyltransferase: BFV67_11940.
Cobinamide => Adenosyl cobinamide. ATP + Cobinamide <=> Triphosphate + Adenosyl cobinamide (R07268, EC 2.5.1.17). Catalysed by cob(I)alamin adenosyltransferase: BFV67_11940.

Modules complete in this genome
Heme biosynthesis, plants and bacteria, glutamate => heme (M00121)
Siroheme biosynthesis, glutamyl-tRNA => siroheme (M00846)
